A KEGG organism pathway
Organism: Buteo buteo (common buzzard) (Eukaryotes > Animals > Birds > Accipitriformes)
Projected from a reference pathway through KEGG orthologs, so not all of it need apply to this organism.
Only part of this genome's gene assignments is listed here.

Genes
EEF1A2 (142027198): elongation factor 1-alpha [K03231]
EEF1A1 (142039693): elongation factor 1-alpha [K03231]
SENP2 (142032888): sentrin-specific protease 2 (axin associating molecule) [K03345; EC 3.4.22.68]
NMD3 (142032573): 60S ribosomal export protein NMD3 [K07562]
TPR (142035950): nucleoprotein TPR [K09291]
UBE2I (142045298): ubiquitin-conjugating enzyme E2 I [K10577]
SUMO1 (142031179): small ubiquitin-related modifier [K12160]
SUMO3 (142032919): small ubiquitin-related modifier [K12160]
SUMO2 (142038765): small ubiquitin-related modifier [K12160]
RGPD4 (142044732): E3 SUMO-protein ligase RanBP2 [K12172; EC 2.3.2.-]
DDX39B (142026247): ATP-dependent RNA helicase UAP56/SUB2 [K12812; EC 5.6.2.7]
ACIN1 (142027954): apoptotic chromatin condensation inducer in the nucleus [K12875]
RBM8A (142036967): RNA-binding protein 8A [K12876]
MAGOH (142035243): protein mago nashi [K12877]
THOC1 (142028977): THO complex subunit 1 [K12878]
THOC2 (142043286): THO complex subunit 2 [K12879]
THOC3 (142044476): THO complex subunit 3 [K12880]
ALYREF (142038597): THO complex subunit 4 [K12881]
NCBP1 (142026761): nuclear cap-binding protein subunit 1 [K12882]
142043180: nuclear cap-binding protein subunit 2 isoform X1 [K12883]
EIF4A3 (142039878): ATP-dependent RNA helicase [K13025; EC 5.6.2.7]
PNN (142032094): pinin [K13114]
SNUPN (142039210): snurportin-1 [K13151]
SRRM1 (142040127): serine/arginine repetitive matrix protein 1 [K13171]
THOC5 (142037435): THO complex subunit 5 [K13174]
THOC7 (142042755): THO complex subunit 7 [K13176]
SEC13 (142042642): protein transport protein SEC13 [K14004]
NXF1 (142025704): nuclear RNA export factor 1 [K14284]
NXT2 (142043366): NTF2-related export protein 2 isoform X1 [K14285]
XPOT (142045027): exportin-T [K14288]
XPO5 (142038041): exportin-5 [K14289]
XPO1 (142034345): exportin-1 isoform X1 [K14290]
PHAX (142027473): phosphorylated adapter RNA export protein [K14291]
KPNB1 (142034720): importin subunit beta-1 [K14293]
PYM1 (142041076): partner of Y14 and mago [K14294]
NUP50 (142042176): nuclear pore complex protein Nup50 [K14295]
NUP153 (142042427): nuclear pore complex protein Nup153 [K14296]
NUP98 (142041469): nuclear pore complex protein Nup98-Nup96 isoform X1 [K14297]
RAE1 (142026666): mRNA export factor RAE1 isoform X1 [K14298]
NUP133 (142038169): nuclear pore complex protein Nup133 [K14300]
NUP107 (142044869): nuclear pore complex protein Nup107 [K14301]
NUP160 (142040447): nuclear pore complex protein Nup160 [K14303]
NUP85 (142038767): nuclear pore complex protein Nup85 [K14304]
NUP43 (142034529): nuclear pore complex protein Nup43 [K14305]
NUP58 (142041658): nucleoporin p58/p45 [K14307]
NUP54 (142036074): nuclear pore complex protein Nup54 [K14308]
NUP93 (142036780): nuclear pore complex protein Nup93 [K14309]
NUP205 (142044969): nuclear pore complex protein Nup205 [K14310]
NUP188 (142043758): nuclear pore complex protein Nup188 [K14311]
NUP155 (142026665): nuclear pore complex protein Nup155 [K14312]
NUP35 (142031082): nuclear pore complex protein Nup53 [K14313]
NUP210 (142042601): nuclear pore complex protein Nup210 [K14314]
NDC1 (142035245): nucleoporin NDC1 [K14315]
POM121 (142032948): nuclear pore complex protein Nup121 [K14316]
NUP214 (142044072): nuclear pore complex protein Nup214 [K14317]
RANGAP1 (142041852): Ran GTPase-activating protein 1 [K14319]
AAAS (142041052): aladin [K14320]
NUP42 (142041646): nucleoporin-like protein 2 [K14321]
CASC3 (142034759): protein CASC3 [K14323]
SAP18 (142041673): histone deacetylase complex subunit SAP18 [K14324]
RNPS1 (142025661): RNA-binding protein with serine-rich domain 1 [K14325]
UPF1 (142035638): regulator of nonsense transcripts 1 [K14326; EC 5.6.2.5, 5.6.2.3]
UPF2 (142029735): regulator of nonsense transcripts 2 [K14327]
UPF3B (142043380): regulator of nonsense transcripts 3 [K14328]
UPF3A (142044811): regulator of nonsense transcripts 3 [K14328]
KPNA5 (142039801): importin subunit alpha-6 isoform X1 [K15042]
KPNA6 (142040078): importin subunit alpha-7 isoform X1 [K15042]
KPNA2 (142038677): importin subunit alpha-1 isoform X1 [K15043]
KPNA7 (142045131): importin subunit alpha-8 [K15043]
TNPO3 (142029669): transportin-3 [K15436]
CSE1L (142026109): exportin-2 (importin alpha re-exporter) [K18423]
XPO7 (142038254): exportin-7 [K18460]
142030942: ATP-dependent RNA helicase DDX19/DBP5 [K18655; EC 5.6.2.7]
GLE1 (142043658): nucleoporin GLE1 [K18723]
TNPO2 (142029877): transportin-2 [K18727]
TNPO1 (142027185): transportin-1 [K18752]
IPO4 (142025854): importin-4 [K20221]
IPO7 (142040321): importin-7 [K20223]
IPO9 (142044016): importin-9 [K20224]
TMEM33 (142029860): transmembrane protein 33 [K20724]
KPNA4 (142032567): importin subunit alpha-4/3 [K23583]
KPNA3 (142039570): importin subunit alpha-4/3 [K23583]
KPNA1 (142033909): importin subunit alpha-5 [K23940]
142028275: protein ELYS-like [K25129]
IPO11 (142026608): importin-11 [K25201]
XPO4 (142041676): exportin-4 [K25203]
XPO6 (142025702): exportin-6 [K25204]

The pathway described above: Nucleocytoplasmic transport - Buteo buteo (common buzzard)
KEGG pathway bbut03013
Class: Genetic Information Processing > Translation
